Predicted complex CD244-POMT1-POMT2-RFTN2 and others
Organism: Homo sapiens
Complex Portal accession: CPX-16772

Components:
1. TSPOAP1 (Peripheral-type benzodiazepine receptor-associated protein 1, UniProt O95153)
2. RFTN2 (Raftlin-2, UniProt Q52LD8)
3. STEAP2 (Metalloreductase STEAP2, UniProt Q8NFT2)
4. CD244 (Natural killer cell receptor 2B4, UniProt Q9BZW8)
5. POMT2 (Protein O-mannosyl-transferase 2, UniProt Q9UKY4)
6. POMT1 (Protein O-mannosyl-transferase 1, UniProt Q9Y6A1)

hu.MAP: huMAP3_11120.1
Evidence: machine learning method evidence used in automatic assertion (ECO:0008004)